AMP biosynthesis via salvage pathway in Sellimonas intestinalis

Class: Purine metabolism. Proteins placed by automatic annotation (unreviewed entries).

Sub-pathway: AMP from ADP
Step 1 of 1: adenylate kinase (EC 2.7.4.3). Genes: adk (DW016_06100, A0A3E3K2C9)
  AMP + ATP = 2 ADP [RHEA:12973]
